EMBL GEMs Thermus filiformis ATCC 43280: Fatty acid activation
Organism: Thermus filiformis ATCC 43280
3 reactions and 3 genes.
The model file names no subsystems; reactions are grouped by the subsystem or pathway that their identifiers have in BiGG, VMH, KEGG or MetaCyc, so a group may be only a fragment of its pathway.

- ATP + CoA + Hexadecanoate (n-C16:0) → AMP + Palmitoyl-CoA (n-C16:0CoA) + Diphosphate in the cytosol. Fatty acid  CoA ligase  hexadecanoate (EC 6.2.1.3), encoded by WP_038064476.1 or WP_038064700.1 or WP_038067673.1.
- ATP + CoA + Hexadecenoate (n-C16:1) → AMP + Hexadecenoyl-CoA (n-C16:1CoA) + Diphosphate in the cytosol. Fatty acid  CoA ligase  hexadecenoate, encoded by WP_038064700.1 or WP_038067673.1.
- ATP + CoA + Octadecenoate (n-C18:1) → AMP + Octadecenoyl-CoA (n-C18:1CoA) + Diphosphate in the cytosol. Fatty acid  CoA ligase  octadecenoate, encoded by WP_038064700.1 or WP_038067673.1.